Organism: Avibacterium volantium. Proteins placed by automatic annotation (unreviewed entries).

Sub-pathway: pyridoxine 5'-phosphate from D-erythrose 4-phosphate
Step 3 of 5: phosphoserine transaminase (EC 2.6.1.52). Genes: serC (NCTC3438_01886, A0A3S4JAC9)
  4-(phosphooxy)-L-threonine + 2-oxoglutarate = (R)-3-hydroxy-2-oxo-4-phosphooxybutanoate + L-glutamate [RHEA:16573]
  O-phospho-L-serine + 2-oxoglutarate = 3-phosphooxypyruvate + L-glutamate [RHEA:14329]

Pathway: pyridoxine 5'-phosphate biosynthesis (cofactor biosynthesis) in Avibacterium volantium.
